7,8-dihydroneopterin triphosphate biosynthesis in Streptomyces marincola

Class: Cofactor biosynthesis. Proteins placed by automatic annotation (unreviewed entries).

Sub-pathway: 7,8-dihydroneopterin triphosphate from GTP
Step 1 of 1: GTP cyclohydrolase I (EC 3.5.4.16). Genes: folE (CAG99_11640, A0A1W7CX92)
  GTP + H2O = 7,8-dihydroneopterin 3'-triphosphate + formate + H(+) [RHEA:17473]
